A KEGG organism pathway
Organism: Pseudomonas viridiflava (Prokaryotes > Bacteria > other Gammaproteobacteria > Pseudomonas)
The steps and any description are KEGG's general ones. This genome's genes are matched to them by orthology.
Only part of this genome's gene assignments is listed here.

## Interactions and regulation (reference wiring, genes placed by orthology)
  Key: -> activation, -| inhibition, => induced expression, =| repressed expression, --- binding, -+- dissociation, ..> indirect effect, -/- lost interaction, ... state change.
  C18G peptide -> CFBP1590__1552 [phoQ]
  aprA -| LL-37
  cpxR => CFBP1590__4767 [amiABC]/CFBP1590__5396 [amiABC]; mucD; dsbA; ppiA
  ttgA --- ttgB/CFBP1590__1205 [acrB]
  lpxA -> KDO2-lipid A

## Genes
  lpxA (CFBP1590__4034): Acyl-[acyl-carrier-protein]--UDP-N-acetylglucosamine O-acyltransferase [K00677; EC 2.3.1.129]
  aprA (CFBP1590__3261): Serralysin [K01406; EC 3.4.24.40]
  CFBP1590__4767: N-acetylmuramoyl-L-alanine amidase [K01448; EC 3.5.1.28]
  CFBP1590__5396: N-acetylmuramoyl-L-alanine amidase [K01448; EC 3.5.1.28]
  ttgA (CFBP1590__1267): Probable efflux pump periplasmic linker TtgA [K03585]
  dsbA (CFBP1590_0158): Thiol:disulfide interchange protein DsbA [K03673; EC 1.8.4.15]
  eptA (CFBP1590__1088): Phosphoethanolamine transferase EptA [K03760; EC 2.7.8.43]
  eptA (CFBP1590__3935): Phosphoethanolamine transferase EptA [K03760; EC 2.7.8.43]
  ppiA (CFBP1590__1470): Peptidyl-prolyl cis-trans isomerase A [K03767; EC 5.2.1.8]
  mucD (CFBP1590__1335): Probable periplasmic serine endoprotease DegP-like [K04771; EC 3.4.21.107]
  arnT (CFBP1590_0591): Undecaprenyl phosphate-alpha-4-amino-4-deoxy-L-arabinose arabinosyl transferase [K07264; EC 2.4.2.43]
  CFBP1590__1552: sensor histidine kinase [K07637; EC 2.7.13.3]
  cpxR (CFBP1590__1687): two-component system, OmpR family, response regulator CpxR [K07662]
  arnB (CFBP1590_0595): UDP-4-amino-4-deoxy-L-arabinose--oxoglutarate aminotransferase [K07806; EC 2.6.1.87]
  arnA (CFBP1590_0593): Bifunctional polymyxin resistance protein ArnA [K10011; EC 2.1.2.13, 1.1.1.305]
  arnC (CFBP1590_0594): Undecaprenyl-phosphate 4-deoxy-4-formamido-L-arabinose transferase [K10012; EC 2.4.2.53]
  CFBP1590_0589: 4-amino-4-deoxy-L-arabinose-phosphoundecaprenol flippase subunit ArnF [K12963]
  arnD (CFBP1590_0592): undecaprenyl phosphate-alpha-L-ara4FN deformylase [K13014; EC 3.5.1.-]
  CFBP1590__3992: hypothetical protein [K14205; EC 2.3.2.3]
  CFBP1590__1205: Uncharacterized transporter HI_0895 [K18138]
  ttgB (CFBP1590__1266): Probable efflux pump membrane transporter TtgB [K18138]

The pathway described above: Cationic antimicrobial peptide (CAMP) resistance - Pseudomonas viridiflava
KEGG pathway pvd01503
Class: Human Diseases > Drug resistance: antimicrobial
